Phototransduction - fly - Epinephelus lanceolatus (giant grouper)
KEGG pathway ely04745
Organism: Epinephelus lanceolatus (giant grouper) (Eukaryotes > Animals > Fishes > other Teleostei)
Projected from a reference pathway through KEGG orthologs, so not all of it need apply to this organism.
Class: Organismal Systems > Sensory system

Interactions and regulation (reference wiring, genes placed by orthology):
calm2a group (calm2a, calm3a, calml4b, calm1a, 117250832 [CALM], 117251861 [CALM], 117256979 [CALM], 117270599 [CALM]) binds myo3b/myo3a.
myo3b/myo3a binds actb1/actb2.
gng13a group (gng13a, gng13b, 117252448 [GNAQ], 117269641 [GNAQ]) activates plcb3 group (plcb3, plcb2, plcb1l, plcb4b, 117247302 [PLCB]).
plcb3 group activates Diacylglycerol and D-myo-Inositol 1,4,5-trisphosphate.
Diacylglycerol activates prkcaa/prkcab.
prkcaa/prkcab activates trpc4b/trpc4a by phosphorylation.
D-myo-Inositol 1,4,5-trisphosphate activates itpr1b/117256214 [ITPR1].
Arachidonate activates trpc4b/trpc4a.
Calcium cation activates prkcaa/prkcab.
Calcium cation binds calm2a group.
Calcium cation acts indirectly on trpc4b/trpc4a.

Genes:
grk3 (117269522): beta-adrenergic receptor kinase 2 [K00910; EC 2.7.11.15]
calm2a (117248328): calmodulin 2a (phosphorylase kinase, delta) [K02183]
117250832: calmodulin-like protein 4 [K02183]
117251861: calmodulin-like protein 4 [K02183]
117256979: calglandulin-like [K02183]
calm3a (117259781): calmodulin 3a (phosphorylase kinase, delta) [K02183]
calml4b (117261975): calmodulin-like protein 4 [K02183]
calm1a (117267056): calmodulin-1a [K02183]
117270599: calmodulin-1 isoform X1 [K02183]
prkcaa (117255414): protein kinase C, alpha, a isoform X1 [K02677; EC 2.7.11.13]
prkcab (117268354): protein kinase C alpha type isoform X1 [K02677; EC 2.7.11.13]
camk2d1 (117246069): calcium/calmodulin-dependent protein kinase type II delta 1 chain isoform X1 [K04515; EC 2.7.11.17]
117247050: calcium/calmodulin-dependent protein kinase type II subunit gamma-like isoform X1 [K04515; EC 2.7.11.17]
camk2g2 (117248372): calcium/calmodulin-dependent protein kinase type II delta chain isoform X1 [K04515; EC 2.7.11.17]
camk2b1 (117252481): calcium/calmodulin-dependent protein kinase (CaM kinase) II beta 1 isoform X1 [K04515; EC 2.7.11.17]
camk2d2 (117256057): calcium/calmodulin-dependent protein kinase type II delta 2 chain isoform X1 [K04515; EC 2.7.11.17]
camk2a (117265015): calcium/calmodulin-dependent protein kinase type II subunit alpha isoform X1 [K04515; EC 2.7.11.17]
camk2b2 (117269440): calcium/calmodulin-dependent protein kinase type II subunit beta isoform X1 [K04515; EC 2.7.11.17]
gng13a (117256064): guanine nucleotide-binding protein G(I)/G(S)/G(O) subunit gamma-13 [K04547]
gng13b (117267988): guanine nucleotide-binding protein G(I)/G(S)/G(O) subunit gamma-13b [K04547]
117252448: guanine nucleotide-binding protein G(q) subunit alpha [K04634]
117269641: guanine nucleotide-binding protein G(q) subunit alpha-like isoform X1 [K04634]
117256214: inositol 1,4,5-trisphosphate receptor type 1 isoform X1 [K04958]
itpr1b (117257450): inositol 1,4,5-trisphosphate receptor type 1 isoform X1 [K04958]
trpc4b (117259614): transient receptor potential cation channel subfamily C member 4 [K04967]
trpc4a (117272767): transient receptor potential cation channel subfamily C member 4 [K04967]
actb1 (117255634): actin, cytoplasmic 1 [K05692]
actb2 (117268637): actin, cytoplasmic 2 [K05692]
plcb3 (117245782): 1-phosphatidylinositol 4,5-bisphosphate phosphodiesterase beta-3 [K05858; EC 3.1.4.11]
117247302: phosphatidylinositol phospholipase C, beta [K05858; EC 3.1.4.11]
plcb2 (117266757): 1-phosphatidylinositol 4,5-bisphosphate phosphodiesterase beta-2 [K05858; EC 3.1.4.11]
plcb1l (117270860): phosphatidylinositol phospholipase C, beta [K05858; EC 3.1.4.11]
plcb4b (117271061): phosphatidylinositol phospholipase C, beta [K05858; EC 3.1.4.11]
myo3b (117251557): myosin-IIIb isoform X1 [K08834; EC 2.7.11.1]
myo3a (117264632): myosin-IIIa [K08834; EC 2.7.11.1]
daglb (117247475): sn1-specific diacylglycerol lipase [K13806; EC 3.1.1.116]
dagla (117258185): sn1-specific diacylglycerol lipase [K13806; EC 3.1.1.116]
ppef2a (117252316): serine/threonine-protein phosphatase with EF-hands 2 isoform X1 [K13807; EC 3.1.3.16]
ppef1 (117252388): serine/threonine-protein phosphatase with EF-hands 1 [K13807; EC 3.1.3.16]
ppef2b (117269914): serine/threonine-protein phosphatase with EF-hands 2-like [K13807; EC 3.1.3.16]
